Galactose metabolism in Parasphingorhabdus halotolerans

Class: Carbohydrate metabolism. Proteins placed by automatic annotation (unreviewed entries).

Member: UDP-glucose 4-epimerase (EC 5.1.3.2). Genes: galE (HF685_10185, A0A6H2DMJ1)
  UDP-alpha-D-glucose = UDP-alpha-D-galactose [RHEA:22168]
